A KEGG organism pathway
Organism: Saccharopolyspora sp. ASAGF58 (Prokaryotes > Bacteria > Actinomycetota > Saccharopolyspora)
Genes are placed on KEGG's reference pathway by orthology. The organism may not use every step.

[Reaction sequence 1 (genes listed for only part of it)]
1) L-Lysine => Cadaverine. Reaction R00462. No gene is listed for this step.
2) Cadaverine => 5-Aminopentanal. Cadaverine + 2-Oxoglutarate <=> 5-Aminopentanal + L-Glutamate (R12214, EC 2.6.1.82). Catalysed by putrescine aminotransferase: FDZ84_12260.
3) 5-Aminopentanal => 5-Aminopentanoate. 5-Aminopentanal + NAD+ + H2O <=> 5-Aminopentanoate + NADH + H+ (R12215, EC 1.2.1.19). Catalysed by aminobutyraldehyde dehydrogenase: FDZ84_28320.
4) 5-Aminopentanoate <=> 5-Oxopentanoate. 5-Aminopentanoate + 2-Oxoglutarate <=> 5-Oxopentanoate + L-Glutamate (R02274, EC 2.6.1.48). Catalysed by 4-aminobutyrate aminotransferase / (S)-3-amino-2-methylpropionate transaminase / 5-aminovalerate transaminase: gabT (FDZ84_04990).
5) 5-Oxopentanoate <=> Glutarate. 5-Oxopentanoate + NAD+ + H2O <=> Glutarate + NADH + H+ (R02401, EC 1.2.1.20). Catalysed by succinate-semialdehyde dehydrogenase / glutarate-semialdehyde dehydrogenase: FDZ84_19925, FDZ84_22250, FDZ84_27145, FDZ84_31655.
6) Glutarate + 2-Oxoglutarate => (S)-2-Hydroxyglutarate + Succinate. Reaction R12216. No gene is listed for this step.
7) (S)-2-Hydroxyglutarate => 2-Oxoglutarate. (S)-2-Hydroxyglutarate + Quinone <=> 2-Oxoglutarate + Hydroquinone (R12217, EC 1.1.5.13). Catalysed by (S)-2-hydroxyglutarate dehydrogenase: lhgO (FDZ84_32660).

[Further reactions]
- Glutaryl-CoA => Crotonoyl-CoA. Glutaryl-CoA + Electron-transferring flavoprotein <=> Crotonoyl-CoA + Reduced electron-transferring flavoprotein + CO2 (R02488, EC 1.3.8.6). Catalysed by glutaryl-CoA dehydrogenase: FDZ84_21725.
- Crotonoyl-CoA => (S)-3-Hydroxybutanoyl-CoA. (S)-3-Hydroxybutanoyl-CoA <=> Crotonoyl-CoA + H2O (R03026, EC 4.2.1.17). Catalysed by enoyl-CoA hydratase: FDZ84_05965; 3-hydroxyacyl-CoA dehydrogenase / enoyl-CoA hydratase / 3-hydroxybutyryl-CoA epimerase: FDZ84_06630.
- (S)-3-Hydroxybutanoyl-CoA <=> Acetoacetyl-CoA. (S)-3-Hydroxybutanoyl-CoA + NAD+ <=> Acetoacetyl-CoA + NADH + H+ (R01975, EC 1.1.1.35). Catalysed by 3-hydroxyacyl-CoA dehydrogenase / enoyl-CoA hydratase / 3-hydroxybutyryl-CoA epimerase: FDZ84_06630.
- Acetoacetyl-CoA => Acetyl-CoA. 2 Acetyl-CoA <=> CoA + Acetoacetyl-CoA (R00238, EC 2.3.1.9). Catalysed by acetyl-CoA C-acetyltransferase: FDZ84_06145, FDZ84_06635, FDZ84_16385, FDZ84_17640, FDZ84_23770, FDZ84_27850, FDZ84_36685.
- L-Lysine <=> D-Lysine (R00460, EC 5.1.1.10). Catalysed by amino-acid racemase: FDZ84_20985.
- [Dihydrolipoyllysine-residue succinyltransferase] S-glutaryldihydrolipoyllysine => Glutaryl-CoA. Glutaryl-CoA + Enzyme N6-(dihydrolipoyl)lysine <=> CoA + [Dihydrolipoyllysine-residue succinyltransferase] S-glutaryldihydrolipoyllysine (R02571, EC 2.3.1.61). Catalysed by 2-oxoglutarate dehydrogenase E2 component (dihydrolipoamide succinyltransferase): FDZ84_27550.
- Enzyme N6-(dihydrolipoyl)lysine => Enzyme N6-(lipoyl)lysine. Enzyme N6-(dihydrolipoyl)lysine + NAD+ <=> Enzyme N6-(lipoyl)lysine + NADH + H+ (R07618, EC 1.8.1.4). Catalysed by dihydrolipoyl dehydrogenase: lpdA (FDZ84_01810), lpdA (FDZ84_03670), lpdA (FDZ84_20710).
- 4-Trimethylammoniobutanal => 4-Trimethylammoniobutanoate. 4-Trimethylammoniobutanal + NAD+ + H2O <=> 4-Trimethylammoniobutanoate + NADH + H+ (R03283, EC 1.2.1.3). Catalysed by aldehyde dehydrogenase (NAD+): FDZ84_07810, FDZ84_22390, FDZ84_24010, FDZ84_27930.

This pathway is Lysine degradation - Saccharopolyspora sp. ASAGF58.
KEGG pathway sacg00310
Class: Metabolism > Amino acid metabolism
